Selenocysteinyl-tRNA(Sec) biosynthesis in Lancefieldella parvula DSM 20469

Class: Aminoacyl-tRNA biosynthesis. Proteins placed by automatic annotation (unreviewed entries).

Sub-pathway: L-seryl-tRNA(Sec) from L-serine and tRNA(Sec)
Step 1 of 1: serine--tRNA ligase (EC 6.1.1.11). Genes: serS (Apar_1338, C8W8H1)
  tRNA(Ser) + L-serine + ATP = L-seryl-tRNA(Ser) + AMP + diphosphate + H(+) [RHEA:12292]
  tRNA(Sec) + L-serine + ATP = L-seryl-tRNA(Sec) + AMP + diphosphate + H(+) [RHEA:42580]
